A KEGG organism pathway
Organism: Caretta caretta (Loggerhead turtle) (Eukaryotes > Animals > Reptiles > Testudines)
Genes are placed on KEGG's reference pathway by orthology. The organism may not use every step.

Interactions and regulation (reference wiring, genes placed by orthology)
- NECTIN1 group (NECTIN1, NECTIN2, NECTIN3, NECTIN4) binds NECTIN1 group.
- NECTIN1 group activates PARD3.
- NECTIN1 group acts indirectly on SRC.
- SRC activates FARP2 by phosphorylation.
- SRC acts indirectly on RAC1/RAC2/RAC3.
- FARP2 activates CDC42.
- CDC42 activates WASL, WAS and IQGAP1.
- CDC42 acts indirectly on RAC1/RAC2/RAC3.
- WASL activates ACTG1 group (ACTG1, ACTBL2, ACTRT3, ACTB, ACTL8, 125643424 [ACTB_G1], 125631072 [ACTB_G1], 125643988 [ACTB_G1], 125644321 [ACTB_G1]).
- ACTG1 group binds ACTN4/ACTN1, VCL, TJP1 and CTNNA3/CTNNA1/CTNNA2.
- ACTN4/ACTN1 binds LMO7 and SSX2IP/125627548 [SSX2IP].
- LMO7 binds AFDN.
- AFDN binds NECTIN1 group.
- AFDN activates ACTG1 group.
- SSX2IP/125627548 [SSX2IP] binds AFDN.
- CTNNA3/CTNNA1/CTNNA2 binds ACTN4/ACTN1, VCL and CTNNB1.
- VCL binds SORBS1.
- SORBS1 binds AFDN.
- WAS activates ACTG1 group.
- IQGAP1 activates ACTG1 group.
- RAC1/RAC2/RAC3 activates IQGAP1 and the complex of WASF2 group (WASF2, WASF1, WASF3, 125642517 [WASF3]) + BAIAP2/125627880 [BAIAP2].
- The complex of WASF2 group + BAIAP2/125627880 [BAIAP2] activates ACTG1 group.
- CTNND1 activates RAC1 group (RAC1, CDC42, RAC2, RAC3).
- RAC1 group inhibits IQGAP1.
- ACP1 activates CTNNB1 by dephosphorylation.
- PTPRM activates CTNNB1 and CTNND1 by dephosphorylation.
- 125645307 [CDH1] binds 125645307 [CDH1] and CTNNB1.
- CSNK2A1 group (CSNK2A1, CSNK2A2, CSNK2B, 125630889 [CSNK2A]) activates CTNNB1 by phosphorylation.
- RHOA/125628424 [RHOA] activates ACTG1 group.
- PTPRB activates CTNNB1 by dephosphorylation.
- PTPRF activates CTNNB1 by dephosphorylation.
- PTPN1 activates CTNNB1 by dephosphorylation.
- PTPN6 activates CTNND1 by dephosphorylation.
- PTPRJ activates CTNND1 by dephosphorylation.
- CTNND1 inhibits RHOA/125628424 [RHOA].
- TCF7 group (TCF7, TCF7L1, TCF7L2, LEF1) binds CTNNB1.
- IGF1R inhibits CTNNB1 by phosphorylation.
- CTNNB1 activates CTNNB1.
- 125645307 [CDH1] dissociates from 125645307 [CDH1] and CTNNB1.
- IQGAP1 inhibits CTNNB1.
- SRC inhibits CTNNB1 by phosphorylation.
- YES1 inhibits CTNND1 by phosphorylation.
- YES1 activates FYN and FER/125626139 [FER] by phosphorylation.
- FER/125626139 [FER] inhibits CTNNB1 and CTNND1 by phosphorylation.
- FYN inhibits CTNNB1 and CTNND1 by phosphorylation.
- CTNNA3/CTNNA1/CTNNA2 dissociates from CTNNB1 and ACTG1 group.
- CTNNA3/CTNNA1/CTNNA2 binds TJP1 and AFDN.
- ACTG1 group binds AFDN.
- CDH5 binds CDH5.
- CDH5 binds CTNNB1.
- CTNNB1 binds CCM2.
- CCM2 binds PDCD10 and SMURF2/SMURF1.
- SMURF2/SMURF1 inhibits RHOA/125628424 [RHOA] by ubiquitination.
- RHOA/125628424 [RHOA] activates ROCK1/ROCK2.
- ROCK1/ROCK2 activates MYL2 group (MYL2, MYL5, MYL7, MYL9, MYL10, MYL11, 125632341 [MYL12], 125632342 [MYL12]) by phosphorylation.
- MET inhibits CTNND1 and CTNNB1 by phosphorylation.
- EGFR/ERBB2 inhibits CTNND1 and CTNNB1 by phosphorylation.
- EGFR/ERBB2 acts indirectly on MAPK1/MAPK3.
- MAPK1/MAPK3 acts indirectly on SNAI2.
- FGFR1 acts indirectly on SNAI1.
- TGFBR2/TGFBR1/125645204 [TGFBR2] acts indirectly on SNAI1 and the complex of SMAD4/125625862 [SMAD4] + SMAD3.
- HEG1 binds KRIT1.
- KRIT1 binds CCM2 and RAP1A/RAP1B.
- RAP1A/RAP1B binds the complex of RASIP1 + RADIL.
- ARHGAP29 binds RASIP1.
- ARHGAP29 inhibits RHOA/125628424 [RHOA].
- RASIP1 binds the complex of RASIP1 + RADIL.
- MAP3K7 activates NLK/125629137 [NLK]/125638672 [NLK] by phosphorylation.

Genes
- NECTIN1 (125625364): nectin-1 isoform X1 [K06081]
- NECTIN2 (125625569): nectin-2 isoform X1 [K06531]
- NECTIN3 (125645267): nectin-3 isoform X1 [K06592]
- NECTIN4 (125625554): nectin-4 isoform X1 [K06593]
- PARD3 (125631285): partitioning defective 3 homolog isoform X1 [K04237]
- SRC (125621973): proto-oncogene tyrosine-protein kinase Src isoform X1 [K05704; EC 2.7.10.2]
- FARP2 (125642055): FERM, ARHGEF and pleckstrin domain-containing protein 2 isoform X1 [K06082]
- CDC42 (125624339): cell division control protein 42 homolog isoform X1 [K04393]
- RAC1 (125643452): ras-related C3 botulinum toxin substrate 1 [K04392]
- RAC2 (125628407): ras-related C3 botulinum toxin substrate 2 isoform X1 [K07860]
- RAC3 (125621189): ras-related C3 botulinum toxin substrate 3 [K07861]
- WASL (125630668): neural Wiskott-Aldrich syndrome protein [K23612]
- WAS (125628292): wiskott-Aldrich syndrome protein [K05747]
- IQGAP1 (125643419): ras GTPase-activating-like protein IQGAP1 isoform X1 [K16848]
- BAIAP2 (125621707): brain-specific angiogenesis inhibitor 1-associated protein 2 isoform X1 [K05627]
- 125627880: brain-specific angiogenesis inhibitor 1-associated protein 2-like isoform X1 [K05627]
- WASF1 (125634281): wiskott-Aldrich syndrome protein family member 1 isoform X1 [K05753]
- WASF2 (125624627): wiskott-Aldrich syndrome protein family member 2 [K05748]
- WASF3 (125634857): wiskott-Aldrich syndrome protein family member 3 isoform X1 [K06083]
- 125642517: wiskott-Aldrich syndrome protein family member 3-like isoform X1 [K06083]
- AFDN (125633954): afadin isoform X1 [K05702]
- LMO7 (125637652): LIM domain only protein 7 isoform X1 [K06084]
- 125627548: afadin- and alpha-actinin-binding protein-like [K06085]
- SSX2IP (125641529): afadin- and alpha-actinin-binding protein isoform X1 [K06085]
- SORBS1 (125639403): sorbin and SH3 domain-containing protein 1 isoform X1 [K06086]
- ACTN4 (125628398): alpha-actinin-4 isoform X1 [K05699]
- ACTN1 (125637611): alpha-actinin-1 isoform X1 [K05699]
- VCL (125640217): vinculin isoform X1 [K05700]
- TJP1 (125643530): LOW QUALITY PROTEIN: tight junction protein ZO-1 [K05701]
- 125645307: B-cadherin-like [K05689]
- CTNND1 (125638847): catenin delta-1 isoform X1 [K05690]
- CTNNB1 (125631735): catenin beta-1 [K02105]
- CTNNA3 (125640544): catenin alpha-3 [K05691]
- CTNNA1 (125640885): catenin alpha-1 [K05691]
- CTNNA2 (125635097): catenin alpha-2 isoform X1 [K05691]
- ACTG1 (125621162): actin, cytoplasmic 2 [K05692]
- ACTBL2 (125636901): LOW QUALITY PROTEIN: beta-actin-like protein 2 [K05692]
- ACTRT3 (125642905): actin-related protein T3 [K05692]
- 125643424: actin, cytoplasmic type 5 [K05692]
- ACTB (125643554): actin, cytoplasmic 1 [K05692]
- ACTL8 (125624242): actin-like protein 8 [K05692]
- 125631072: actin, muscle [K05692]
- 125643988: uncharacterized protein LOC125643988 [K05692]
- 125644321: actin, cytoplasmic type 5-like [K05692]
- RHOA (125639525): transforming protein RhoA isoform X1 [K04513]
- 125628424: transforming protein RhoA-like isoform X1 [K04513]
- ACP1 (125634518): low molecular weight phosphotyrosine protein phosphatase isoform X1 [K14394; EC 3.1.3.2, 3.1.3.48]
- PTPRM (125632326): receptor-type tyrosine-protein phosphatase mu isoform X1 [K05693; EC 3.1.3.48]
- PTPRB (125630190): receptor-type tyrosine-protein phosphatase beta isoform X1 [K05694; EC 3.1.3.48]
- PTPRF (125641723): receptor-type tyrosine-protein phosphatase F isoform X1 [K05695; EC 3.1.3.48]
- PTPN1 (125622571): tyrosine-protein phosphatase non-receptor type 1 isoform X1 [K05696; EC 3.1.3.48]
- PTPN6 (125622654): tyrosine-protein phosphatase non-receptor type 6 isoform X1 [K05697; EC 3.1.3.48]
- PTPRJ (125638586): receptor-type tyrosine-protein phosphatase eta [K05698; EC 3.1.3.48]
- CSNK2A1 (125622662): casein kinase II subunit alpha isoform X1 [K03097; EC 2.7.11.1]
- 125630889: casein kinase II subunit alpha-like isoform X1 [K03097; EC 2.7.11.1]
- CSNK2A2 (125645374): casein kinase II subunit alpha' isoform X1 [K03097; EC 2.7.11.1]
- CSNK2B (125621276): casein kinase II subunit beta isoform X1 [K03115]
- TCF7 (125641612): transcription factor 7 isoform X1 [K02620]
- TCF7L1 (125626470): transcription factor 7-like 1 isoform X1 [K04490]
- TCF7L2 (125639965): transcription factor 7-like 2 isoform X1 [K04491]
- LEF1 (125635259): lymphoid enhancer-binding factor 1 isoform X1 [K04492]
- IGF1R (125643327): insulin-like growth factor 1 receptor isoform X1 [K05087; EC 2.7.10.1]
- INSR (125627278): insulin receptor isoform X1 [K04527; EC 2.7.10.1]
- MET (125630351): hepatocyte growth factor receptor [K05099; EC 2.7.10.1]
- EGFR (125631817): epidermal growth factor receptor isoform X1 [K04361; EC 2.7.10.1]
- ERBB2 (125626753): receptor tyrosine-protein kinase erbB-2 [K05083; EC 2.7.10.1]
- FGFR1 (125626448): LOW QUALITY PROTEIN: fibroblast growth factor receptor 1 [K04362; EC 2.7.10.1]
- 125626139: tyrosine-protein kinase Fer-like [K08889; EC 2.7.10.2]
- FER (125636440): tyrosine-protein kinase Fer isoform X1 [K08889; EC 2.7.10.2]
- FYN (125634270): tyrosine-protein kinase Fyn isoform X1 [K05703; EC 2.7.10.2]
- YES1 (125632352): tyrosine-protein kinase Yes [K05705; EC 2.7.10.2]
- MAPK1 (125623233): mitogen-activated protein kinase 1 isoform X1 [K04371; EC 2.7.11.24]
- MAPK3 (125638210): mitogen-activated protein kinase 3 [K04371; EC 2.7.11.24]
- SNAI2 (125632431): zinc finger protein SNAI2 [K05706]
- SNAI1 (125622445): zinc finger protein SNAI1 [K05707]
- TGFBR1 (125631915): TGF-beta receptor type-1 isoform X1 [K04674; EC 2.7.11.30]
- TGFBR2 (125631639): TGF-beta receptor type-2 isoform X1 [K04388; EC 2.7.11.30]
- 125645204: LOW QUALITY PROTEIN: TGF-beta receptor type-2-like [K04388; EC 2.7.11.30]
- SMAD3 (125643757): mothers against decapentaplegic homolog 3 [K23605]
- SMAD4 (125636758): mothers against decapentaplegic homolog 4 [K04501]
- 125625862: LOW QUALITY PROTEIN: mothers against decapentaplegic homolog 4-like [K04501]
- EP300 (125629580): histone acetyltransferase p300 isoform X1 [K04498; EC 2.3.1.48]
- CREBBP (125644386): CREB-binding protein isoform X1 [K04498; EC 2.3.1.48]
- MAP3K7 (125634374): mitogen-activated protein kinase kinase kinase 7 isoform X1 [K04427; EC 2.7.11.25]
- 125629137: serine/threonine-protein kinase NLK2-like [K04468; EC 2.7.11.24]
- NLK (125623846): serine/threonine-protein kinase NLK isoform X1 [K04468; EC 2.7.11.24]
- 125638672: serine/threonine-protein kinase NLK2-like [K04468; EC 2.7.11.24]
- CDH5 (125620726): cadherin-5 [K06533]
- HEG1 (125644653): protein HEG homolog 1 [K24472]
- KRIT1 (125631427): krev interaction trapped protein 1 isoform X1 [K17705]
- CCM2 (125631113): cerebral cavernous malformations 2 protein isoform X1 [K26416]
- PDCD10 (125642506): programmed cell death protein 10 isoform X1 [K18269]
- SMURF2 (125621068): E3 ubiquitin-protein ligase SMURF2 isoform X1 [K04678; EC 2.3.2.26]
- SMURF1 (125643657): E3 ubiquitin-protein ligase SMURF1 isoform X1 [K04678; EC 2.3.2.26]
- RAP1A (125625088): ras-related protein Rap-1A isoform X1 [K04353]
- RAP1B (125630229): ras-related protein Rap-1b [K07836]
- RASIP1 (125627930): ras-interacting protein 1 isoform X1 [K26417]
- RADIL (125644293): ras-associating and dilute domain-containing protein isoform X1 [K26418]
- ARHGAP29 (125641775): rho GTPase-activating protein 29 isoform X1 [K20644]
- ROCK1 (125632360): rho-associated protein kinase 1 isoform X1 [K04514; EC 2.7.11.39]
- ROCK2 (125634574): rho-associated protein kinase 2 isoform X1 [K17388; EC 2.7.11.39]
- MYL2 (125623103): myosin regulatory light chain 2, ventricular/cardiac muscle isoform isoform X1 [K10351]
- MYL5 (125637243): myosin light chain 5 [K12753]
- MYL7 (125626442): myosin regulatory light chain 2, atrial isoform [K12754]
- MYL9 (125622365): myosin regulatory light polypeptide 9 [K12755]
- MYL10 (125624016): myosin regulatory light chain 10 [K12756]
- 125632341: myosin regulatory light chain 2, smooth muscle minor isoform [K12757]
- 125632342: myosin regulatory light chain 12B-like [K12757]
- MYL11 (125638959): myosin regulatory light chain 2, skeletal muscle isoform [K12758]

This pathway is Adherens junction - Caretta caretta (Loggerhead turtle).
KEGG pathway ccay04520
Class: Cellular Processes > Cellular community - eukaryotes

Cell-cell adherens junctions (AJs), the most common type of intercellular adhesions, are important for maintaining tissue architecture and cell polarity and can limit cell movement and proliferation. At AJs, E-cadherin serves as an essential cell adhesion molecules (CAMs). The cytoplasmic tail binds beta-catenin, which in turn binds alpha-catenin. Alpha-catenin is associated with F-actin bundles directly and indirectly. The integrity of the cadherin-catenin complex is negatively regulated by phosphorylation of beta-catenin by receptor tyrosine kinases (RTKs) and cytoplasmic tyrosine kinases (Fer, Fyn, Yes, and Src), which leads to dissociation of the cadherin-catenin complex. Integrity of this complex is positively regulated by beta -catenin phosphorylation by casein kinase II, and dephosphorylation by protein tyrosine phosphatases. Changes in the phosphorylation state of beta-catenin affect cell-cell adhesion, cell migration and the level of signaling beta-catenin. Wnt signaling acts as a positive regulator of beta-catenin by inhibiting beta-catenin degradation, which stabilizes beta-catenin, and causes its accumulation. Cadherin may acts as a negative regulator of signaling beta-catenin as it binds beta-catenin at the cell surface and thereby sequesters it from the nucleus. Nectins also function as CAMs at AJs, but are more highly concentrated at AJs than E-cadherin. Nectins transduce signals through Cdc42 and Rac, which reorganize the actin cytoskeleton, regulate the formation of AJs, and strengthen cell-cell adhesion.

Related pathways
- MAPK signaling pathway; Cytokine-cytokine receptor interaction; Wnt signaling pathway; TGF-beta signaling pathway; Tight junction; Regulation of actin cytoskeleton
